sporopollenin precursors biosynthesis

Organism: Solanum melongena
Source: EggplantCyc enzyme list, placed on PMN pathways by enzyme name (computationally predicted pathway/genome database)

Reactions in order:
1. lauroyl-CoA + H2O => H+ + laurate + coenzyme A (EC 3.1.2.2; RXN-9627)
   no enzyme is linked to this step in the database
2. laurate + NADPH + dioxygen + H+ => 7-hydroxylaurate + NADP+ + H2O (EC 1.14.13.206; RXN-12186)
   no enzyme is linked to this step in the database
3. coenzyme A + 7-hydroxylaurate + ATP => 7-hydroxylauroyl-CoA + diphosphate + AMP (EC 6.2.1.3; RXN-12184)
   no enzyme is linked to this step in the database
4. 7-hydroxylauroyl-CoA + 3 malonyl-CoA + 2 H+ => 2-(8-hydroxy-2-oxotridecyl)-6-oxopyran-4-olate + 3 CO2 + 4 coenzyme A (RXN-16407)
   enzyme: tetraketide alpha-pyrone synthase, encoded by SME2.5_00346.1_G00019.1, SME2.5_05261.1_G00004.1
5. 2-(8-hydroxy-2-oxotridecyl)-6-oxopyran-4-olate + NADPH + H+ => 2-(2,8-dihydroxytridecyl)-6-oxopyran-4-olate + NADP+ (EC 1.1.1; RXN-16406)
   enzyme: tetraketide alpha-pyrone reductase, encoded by SME2.5_02308.1_G00009.1, SME2.5_04891.1_G00002.1
6. 7-hydroxylauroyl-CoA + 2 NADPH + 2 H+ => dodecane-1,7-diol + coenzyme A + 2 NADP+ (EC 1.2.1.84; RXN-16408)
   no enzyme is linked to this step in the database
   follows step 3
7. stearoyl-CoA + H2O => H+ + stearate + coenzyme A (EC 3.1.2.2; RXN-9624)
   no enzyme is linked to this step in the database
8. stearate + dioxygen + a reduced [NADPH-hemoprotein reductase] => 18-hydroxystearate + an oxidized [NADPH-hemoprotein reductase] + H2O (EC 1.14.14.80; RXN-16399)
   no enzyme is linked to this step in the database
9. 18-hydroxystearate + coenzyme A + ATP => 18-hydroxystearoyl-CoA + diphosphate + AMP (EC 6.2.1.3; RXN-16401)
   no enzyme is linked to this step in the database
10. 18-hydroxystearoyl-CoA + 2 NADPH + 2 H+ => 1,18-octadecane-diol + coenzyme A + 2 NADP+ (EC 1.2.1.84; RXN-16405)
   no enzyme is linked to this step in the database
11. oleoyl-CoA + H2O => H+ + oleate + coenzyme A (EC 3.1.2.2; RXN-9666)
   no enzyme is linked to this step in the database
12. oleate + dioxygen + a reduced [NADPH-hemoprotein reductase] => 18-hydroxyoleate + an oxidized [NADPH-hemoprotein reductase] + H2O (EC 1.14.14.80; RXN-16400)
   no enzyme is linked to this step in the database
13. 18-hydroxyoleate + coenzyme A + ATP => 18-hydroxyoleoyl-CoA + diphosphate + AMP (EC 6.2.1.3; RXN-16402)
   no enzyme is linked to this step in the database
14. 18-hydroxyoleoyl-CoA + 2 NADPH + 2 H+ => (9Z)-octadec-9-ene-1,18-diol + coenzyme A + 2 NADP+ (EC 1.2.1.84; RXN-16404)
   no enzyme is linked to this step in the database
15. palmitoyl-CoA + H2O => H+ + palmitate + coenzyme A (EC 3.1.2.2; PALMITOYL-COA-HYDROLASE-RXN)
   enzyme: palmitoyl-CoA thioesterase, encoded by SME2.5_13919.1_G00001.1, SME2.5_03564.1_G00003.1, SME2.5_00345.1_G00012.1, SME2.5_04702.1_G00003.1, SME2.5_01547.1_G00003.1, SME2.5_01547.1_G00005.1
16. palmitate + dioxygen + a reduced [NADPH-hemoprotein reductase] => 16-hydroxypalmitate + an oxidized [NADPH-hemoprotein reductase] + H2O (EC 1.14.14.80; RXN-16398)
   no enzyme is linked to this step in the database
17. 16-hydroxypalmitate + coenzyme A + ATP => 16-hydroxypalmitoyl-CoA + diphosphate + AMP (EC 6.2.1.3; RXN-16389)
   no enzyme is linked to this step in the database
18. 16-hydroxypalmitoyl-CoA + 2 NADPH + 2 H+ => 1,16-hexadecane-diol + coenzyme A + 2 NADP+ (EC 1.2.1.84; RXN-16403)
   no enzyme is linked to this step in the database

Genes (10): SME2.5_00346.1_G00019.1, SME2.5_05261.1_G00004.1, SME2.5_02308.1_G00009.1, SME2.5_04891.1_G00002.1, SME2.5_13919.1_G00001.1, SME2.5_03564.1_G00003.1, SME2.5_00345.1_G00012.1, SME2.5_04702.1_G00003.1, SME2.5_01547.1_G00003.1, SME2.5_01547.1_G00005.1

Identifier: PWY-6733
Synonyms: sporopollenin monomer biosynthesis
Pathway class: Metabolic Clusters; Plant Cell Structures
Evidence in the reference record: experimental
References: PMID 21193572

Summary (from the reference record of this pathway):
Sporopollenin is a complex polymer that constitutes the outer (exine) layer of spores and pollen wall. The sporopollenin polymer confers on the exine physical strength, chemical inertness and elasticity. The chemical composition of sporopollenin remains poorly characterized due to its extreme resistance to chemical and biological degradations. However limited data indicates the presence of aliphatic polyhydroxy compounds and phenolic hydroxyl groups [PMID 14713155]. Several genes and their encoded enzymes involved in sporopollenin biosynthesis have been identified in the recent years [PMID 21193572, 19700560, 21193570, 17496121, 19218397]. The genetic and biochemical data further suggest that sporopollenin components include hydroxylated fatty acids and their derived tetraketide α-pyrones. The sporopollenin components are presumably coupled with ester and ether linkages. Nonetheless, the exact chemical nature of the sporopollenin polymer and its components still remains to be elucidated. For example, although in vitro enzyme characterization supports the presence of tetraketide α-pyrones but their occurrence in Arabidopsis has not been reported. CYP704B1, CYP703A2, ACOS5, PKSA, PKSB, TKPR1 and TKPR2 are tightly co-expressed.
